Organism: Setaria italica
Source: MapMan bin assignment (PLAZA 5.0)

Genes assigned to this bin (1):
- Seita.4G066800

MapMan bin: Protein biosynthesis > ribosome biogenesis > rRNA biosynthesis > RNA endonuclease (FCF1)
Identifier: 17.1.1.7
Parent bin: Protein biosynthesis > ribosome biogenesis > rRNA biosynthesis
